N(7)-methylguanine-tRNA biosynthesis in Frisingicoccus caecimuris

Class: tRNA modification. Proteins placed by automatic annotation (unreviewed entries).

Member: tRNA (guanine(46)-N(7))-methyltransferase (EC 2.1.1.33). Genes: trmB (EV212_104118, A0A4R2LXL3)
  guanosine(46) in tRNA + S-adenosyl-L-methionine = N(7)-methylguanosine(46) in tRNA + S-adenosyl-L-homocysteine [RHEA:42708]
